Sulfur metabolism in Gorilla gorilla gorilla

Class: Energy metabolism. Proteins placed by automatic annotation (unreviewed entries).

Member: sulfite oxidase (EC 1.8.3.1). Genes: SUOX (G3RXF0)
  sulfite + O2 + H2O = sulfate + H2O2 [RHEA:24600]
